# Benzoate degradation - Rhodococcus gordoniae
KEGG pathway rgor00362
Organism: Rhodococcus gordoniae (Prokaryotes > Bacteria > Actinomycetota > Rhodococcus)
Derived from the reference map by orthology, which does not show that the pathway is active here.
Class: Metabolism > Xenobiotics biodegradation and metabolism

[Catechol ortho-cleavage, catechol => 3-oxoadipate (module M00568, complete in this genome)]
Step 1: Catechol => cis,cis-Muconate. Catechol + Oxygen <=> cis,cis-Muconate (R00817, EC 1.13.11.1). Catalysed by catechol 1,2-dioxygenase: catA (NMQ04_19680), catA (NMQ04_22415).
Step 2: cis,cis-Muconate <=> (S)-5-Oxo-2,5-dihydrofuran-2-acetate (R06989, EC 5.5.1.1). Catalysed by muconate cycloisomerase: NMQ04_19675.
Step 3: (S)-5-Oxo-2,5-dihydrofuran-2-acetate <=> 2-Oxo-2,3-dihydrofuran-5-acetate (R06990, EC 5.3.3.4). Catalysed by muconolactone D-isomerase: catC (NMQ04_19670).
Step 4: 2-Oxo-2,3-dihydrofuran-5-acetate => 3-Oxoadipate. 2-Oxo-2,3-dihydrofuran-5-acetate + H2O <=> 3-Oxoadipate (R02991, EC 3.1.1.24). Catalysed by 3-oxoadipate enol-lactonase / 4-carboxymuconolactone decarboxylase: pcaD (NMQ04_19575).

[Further reactions]
  2-Hydroxycyclohexane-1-carbonyl-CoA => 2-Oxocyclohexane-1-carbonyl-CoA. 2-Hydroxycyclohexane-1-carbonyl-CoA + NAD+ <=> 2-Oxocyclohexane-1-carbonyl-CoA + NADH + H+ (R05582, EC 1.1.1.-). Catalysed by 2-hydroxycyclohexanecarboxyl-CoA dehydrogenase: NMQ04_19420.
  Cyclohexane-1-carboxylate => trans-4-Hydroxycyclohexanecarboxylate. Cyclohexane-1-carboxylate + 2 Reduced ferredoxin + Oxygen + 2 H+ <=> trans-4-Hydroxycyclohexanecarboxylate + 2 Oxidized ferredoxin + H2O (R13327, EC 1.14.15.40). Catalysed by 3-phenylpropionate/trans-cinnamate dioxygenase ferredoxin reductase component: NMQ04_01615, NMQ04_07955, NMQ04_22425; ferredoxin, 2Fe-2S: NMQ04_22430.
  2-Hydroxymuconate semialdehyde => 2-Hydroxy-2,4-pentadienoate. 2-Hydroxy-2,4-pentadienoate + Formate <=> 2-Hydroxymuconate semialdehyde + H2O (R02604, EC 3.7.1.9). Catalysed by 2-hydroxymuconate-semialdehyde hydrolase: NMQ04_17770.
  2-Hydroxy-2,4-pentadienoate => 4-Hydroxy-2-oxopentanoate. 2-Hydroxy-2,4-pentadienoate + H2O <=> 4-Hydroxy-2-oxopentanoate (R02601, EC 4.2.1.80). Catalysed by 2-keto-4-pentenoate hydratase: NMQ04_20280.
  4-Hydroxy-2-oxopentanoate => Acetaldehyde + Pyruvate. Acetaldehyde + Pyruvate <=> 4-Hydroxy-2-oxopentanoate (R00750, EC 4.1.3.39). Catalysed by 4-hydroxy 2-oxovalerate aldolase: dmpG (NMQ04_20270).
  Acetaldehyde <=> Acetyl-CoA. Acetaldehyde + CoA + NAD+ <=> Acetyl-CoA + NADH + H+ (R00228, EC 1.2.1.10). Catalysed by acetaldehyde dehydrogenase: NMQ04_20275.
  2-Hydroxymuconate <=> gamma-Oxalocrotonate (R03966, EC 5.3.2.6). Catalysed by 4-oxalocrotonate tautomerase: NMQ04_12265.
  2-Maleylacetate => 3-Oxoadipate. 3-Oxoadipate + NAD+ <=> 2-Maleylacetate + NADH + H+ (R02988, EC 1.3.1.32). Catalysed by maleylacetate reductase: NMQ04_04855.
  3-Oxoadipyl-CoA => Succinyl-CoA + Acetyl-CoA. Succinyl-CoA + Acetyl-CoA <=> CoA + 3-Oxoadipyl-CoA (R00829, EC 2.3.1.16). Catalysed by acetyl-CoA acyltransferase: NMQ04_00705, NMQ04_02635, NMQ04_02855, NMQ04_08070, NMQ04_20210, NMQ04_22540, NMQ04_22570.
  2-Maleylacetate => 3-Oxoadipate. 3-Oxoadipate + NADP+ <=> 2-Maleylacetate + NADPH + H+ (R02989, EC 1.3.1.32). Catalysed by maleylacetate reductase: NMQ04_04855.
  3,4-Dihydroxybenzoate => 3-Carboxy-cis,cis-muconate. 3,4-Dihydroxybenzoate + Oxygen <=> 3-Carboxy-cis,cis-muconate (R01631, EC 1.13.11.3). Catalysed by protocatechuate 3,4-dioxygenase, alpha subunit: pcaG (NMQ04_08300); protocatechuate 3,4-dioxygenase, beta subunit: pcaH (NMQ04_08305).
  3-Carboxy-cis,cis-muconate => 2-Carboxy-2,5-dihydro-5-oxofuran-2-acetate. 2-Carboxy-2,5-dihydro-5-oxofuran-2-acetate <=> 3-Carboxy-cis,cis-muconate (R03307, EC 5.5.1.2). Catalysed by 3-carboxy-cis,cis-muconate cycloisomerase: pcaB (NMQ04_19570).
  2-Carboxy-2,5-dihydro-5-oxofuran-2-acetate <=> 2-Oxo-2,3-dihydrofuran-5-acetate. 2-Carboxy-2,5-dihydro-5-oxofuran-2-acetate <=> 2-Oxo-2,3-dihydrofuran-5-acetate + CO2 (R03470, EC 4.1.1.44). Catalysed by 4-carboxymuconolactone decarboxylase: NMQ04_03570, NMQ04_05365; 3-oxoadipate enol-lactonase / 4-carboxymuconolactone decarboxylase: pcaD.
  Pimeloyl-CoA => 6-Carboxyhex-2-enoyl-CoA. Pimeloyl-CoA + NAD+ <=> 6-Carboxyhex-2-enoyl-CoA + NADH + H+ (R05311, EC 1.3.1.62). Catalysed by pimeloyl-CoA dehydrogenase large subunit: NMQ04_20715; pimeloyl-CoA dehydrogenase small subunit: NMQ04_20710.
  3-Hydroxypimeloyl-CoA => 3-Oxopimeloyl-CoA. 3-Hydroxypimeloyl-CoA + NAD+ <=> 3-Oxopimeloyl-CoA + NADH + H+ (R05305, EC 1.1.1.35). Catalysed by 3-hydroxyacyl-CoA dehydrogenase / enoyl-CoA hydratase / 3-hydroxybutyryl-CoA epimerase: NMQ04_01710.
  3-Oxopimeloyl-CoA => Glutaryl-CoA. 3-Oxopimeloyl-CoA + CoA <=> Glutaryl-CoA + Acetyl-CoA (R05586, EC 2.3.1.16). Catalysed by acetyl-CoA acyltransferase: NMQ04_00705, NMQ04_02635, NMQ04_02855, NMQ04_08070, NMQ04_20210, NMQ04_22540, NMQ04_22570.
  Glutaryl-CoA => Crotonoyl-CoA. Glutaryl-CoA + Electron-transferring flavoprotein <=> Crotonoyl-CoA + Reduced electron-transferring flavoprotein + CO2 (R02488, EC 1.3.8.6). Catalysed by glutaryl-CoA dehydrogenase: NMQ04_19465.
  Crotonoyl-CoA => (S)-3-Hydroxybutanoyl-CoA. (S)-3-Hydroxybutanoyl-CoA <=> Crotonoyl-CoA + H2O (R03026, EC 4.2.1.17). Catalysed by enoyl-CoA hydratase: NMQ04_07270, NMQ04_13780; 3-hydroxyacyl-CoA dehydrogenase / enoyl-CoA hydratase / 3-hydroxybutyryl-CoA epimerase: NMQ04_01710.
  (S)-3-Hydroxybutanoyl-CoA => Acetoacetyl-CoA. (S)-3-Hydroxybutanoyl-CoA + NADP+ <=> Acetoacetyl-CoA + NADPH + H+ (R01976, EC 1.1.1.157). Catalysed by 3-hydroxybutyryl-CoA dehydrogenase: NMQ04_16490, NMQ04_18930.
  Acetoacetyl-CoA => Acetyl-CoA. 2 Acetyl-CoA <=> CoA + Acetoacetyl-CoA (R00238, EC 2.3.1.16, 2.3.1.9). Catalysed by acetyl-CoA C-acetyltransferase: NMQ04_02635, NMQ04_02855, NMQ04_08070, NMQ04_22570, NMQ04_01705, NMQ04_02695, NMQ04_02885, NMQ04_04905, NMQ04_07065, NMQ04_07530, NMQ04_18270, NMQ04_19585, NMQ04_20185; acetyl-CoA acyltransferase: NMQ04_00705, NMQ04_02635, NMQ04_02855, NMQ04_08070, NMQ04_20210, NMQ04_22540, NMQ04_22570.
  3-Hydroxybenzoate => 2,5-Dihydroxybenzoate. 3-Hydroxybenzoate + Oxygen + NADH + H+ <=> 2,5-Dihydroxybenzoate + NAD+ + H2O (R02589, EC 1.14.13.24). Catalysed by 3-hydroxybenzoate 6-monooxygenase: NMQ04_06380.
  Benzoate => (1R,6S)-1,6-Dihydroxycyclohexa-2,4-diene-1-carboxylate. Benzoate + NADH + H+ + Oxygen <=> (1R,6S)-1,6-Dihydroxycyclohexa-2,4-diene-1-carboxylate + NAD+ (R05621, EC 1.14.12.10). Catalysed by benzoate/toluate 1,2-dioxygenase subunit alpha: benA (NMQ04_19725); benzoate/toluate 1,2-dioxygenase subunit beta: benB (NMQ04_19730); benzoate/toluate 1,2-dioxygenase reductase component: benC (NMQ04_19735).
  (1R,6S)-1,6-Dihydroxycyclohexa-2,4-diene-1-carboxylate => Catechol. (1R,6S)-1,6-Dihydroxycyclohexa-2,4-diene-1-carboxylate + NAD+ <=> Catechol + NADH + CO2 + H+ (R00813, EC 1.3.1.25). Catalysed by dihydroxycyclohexadiene carboxylate dehydrogenase: benD (NMQ04_19740).
  Benzoate => (1R,6S)-1,6-Dihydroxycyclohexa-2,4-diene-1-carboxylate. Benzoate + NADPH + H+ + Oxygen <=> (1R,6S)-1,6-Dihydroxycyclohexa-2,4-diene-1-carboxylate + NADP+ (R05622, EC 1.14.12.10). Catalysed by benzoate/toluate 1,2-dioxygenase subunit alpha: benA; benzoate/toluate 1,2-dioxygenase subunit beta: benB; benzoate/toluate 1,2-dioxygenase reductase component: benC.

[Modules complete in this genome]
  Benzoate degradation, benzoate => catechol / methylbenzoate => methylcatechol (M00551)
  Catechol ortho-cleavage, catechol => 3-oxoadipate (M00568)
